A KEGG organism pathway
Organism: Methylorubrum sp. GM97 (Prokaryotes > Bacteria > Alphaproteobacteria > Methylorubrum)
Genes are placed on KEGG's reference pathway by orthology. The organism may not use every step.
Only part of this genome's gene assignments is listed here.

## Reaction sequence 1 (genes listed for only part of it)
Step 1: D-Glyceraldehyde 3-phosphate + Pyruvate <=> 1-Deoxy-D-xylulose 5-phosphate. Reaction R05636.
Step 2: 1-Deoxy-D-xylulose 5-phosphate => 2-C-Methyl-D-erythritol 4-phosphate. 2-C-Methyl-D-erythritol 4-phosphate + NADP+ <=> 1-Deoxy-D-xylulose 5-phosphate + NADPH + H+ (R05688, EC 1.1.1.267). Catalysed by 1-deoxy-D-xylulose-5-phosphate reductoisomerase: dxr (MSPGM_20620).
Step 3: 2-C-Methyl-D-erythritol 4-phosphate => 4-(Cytidine 5'-diphospho)-2-C-methyl-D-erythritol. 2-C-Methyl-D-erythritol 4-phosphate + CTP <=> 4-(Cytidine 5'-diphospho)-2-C-methyl-D-erythritol + Diphosphate (R05633, EC 2.7.7.60). Catalysed by 2-C-methyl-D-erythritol 4-phosphate cytidylyltransferase / 2-C-methyl-D-erythritol 2,4-cyclodiphosphate synthase: ispDF (MSPGM_27740).
Step 4: 4-(Cytidine 5'-diphospho)-2-C-methyl-D-erythritol => 2-Phospho-4-(cytidine 5'-diphospho)-2-C-methyl-D-erythritol. 4-(Cytidine 5'-diphospho)-2-C-methyl-D-erythritol + ATP <=> 2-Phospho-4-(cytidine 5'-diphospho)-2-C-methyl-D-erythritol + ADP (R05634, EC 2.7.1.148). Catalysed by 4-diphosphocytidyl-2-C-methyl-D-erythritol kinase: ispE (MSPGM_30700).
Step 5: 2-Phospho-4-(cytidine 5'-diphospho)-2-C-methyl-D-erythritol => 2-C-Methyl-D-erythritol 2,4-cyclodiphosphate. 2-Phospho-4-(cytidine 5'-diphospho)-2-C-methyl-D-erythritol <=> 2-C-Methyl-D-erythritol 2,4-cyclodiphosphate + CMP (R05637, EC 4.6.1.12). Catalysed by 2-C-methyl-D-erythritol 4-phosphate cytidylyltransferase / 2-C-methyl-D-erythritol 2,4-cyclodiphosphate synthase: ispDF.
Step 6: 2-C-Methyl-D-erythritol 2,4-cyclodiphosphate => 1-Hydroxy-2-methyl-2-butenyl 4-diphosphate. 2-C-Methyl-D-erythritol 2,4-cyclodiphosphate + 2 Reduced ferredoxin <=> 1-Hydroxy-2-methyl-2-butenyl 4-diphosphate + H2O + 2 Oxidized ferredoxin (R08689, EC 1.17.7.1). Catalysed by (E)-4-hydroxy-3-methylbut-2-enyl-diphosphate synthase: ispG (MSPGM_15290). Alternatively: 1-Hydroxy-2-methyl-2-butenyl 4-diphosphate + H2O + Oxidized flavodoxin <=> 2-C-Methyl-D-erythritol 2,4-cyclodiphosphate + Reduced flavodoxin (R10859, EC 1.17.7.3). Catalysed by (E)-4-hydroxy-3-methylbut-2-enyl-diphosphate synthase: ispG.
Step 7: 1-Hydroxy-2-methyl-2-butenyl 4-diphosphate => Isopentenyl diphosphate. 1-Hydroxy-2-methyl-2-butenyl 4-diphosphate + 2 Reduced ferredoxin + 2 H+ <=> Isopentenyl diphosphate + 2 Oxidized ferredoxin + H2O (R05884, EC 1.17.7.4). Catalysed by 4-hydroxy-3-methylbut-2-en-1-yl diphosphate reductase: ispH1 (MSPGM_25410).
Step 8: Isopentenyl diphosphate <=> Dimethylallyl diphosphate. Reaction R01123.

## Reaction sequence 2
Step 1: Dimethylallyl diphosphate + Isopentenyl diphosphate => Geranyl diphosphate. Dimethylallyl diphosphate + Isopentenyl diphosphate <=> Diphosphate + Geranyl diphosphate (R01658, EC 2.5.1.1). Catalysed by geranylgeranyl diphosphate synthase, type II: MSPGM_26820.
Step 2: Geranyl diphosphate + Isopentenyl diphosphate => trans,trans-Farnesyl diphosphate. Geranyl diphosphate + Isopentenyl diphosphate <=> Diphosphate + trans,trans-Farnesyl diphosphate (R02003, EC 2.5.1.10). Catalysed by geranylgeranyl diphosphate synthase, type II: MSPGM_26820.
Step 3: trans,trans-Farnesyl diphosphate + Isopentenyl diphosphate => Geranylgeranyl diphosphate. trans,trans-Farnesyl diphosphate + Isopentenyl diphosphate <=> Diphosphate + Geranylgeranyl diphosphate (R02061, EC 2.5.1.29). Catalysed by geranylgeranyl diphosphate synthase, type II: MSPGM_26820.

## Further reactions
- Acetyl-CoA <=> Acetoacetyl-CoA. 2 Acetyl-CoA <=> CoA + Acetoacetyl-CoA (R00238, EC 2.3.1.9). Catalysed by acetyl-CoA C-acetyltransferase: MSPGM_32050.
- 1-Hydroxy-2-methyl-2-butenyl 4-diphosphate => Dimethylallyl diphosphate. Dimethylallyl diphosphate + 2 Oxidized ferredoxin + H2O <=> 1-Hydroxy-2-methyl-2-butenyl 4-diphosphate + 2 Reduced ferredoxin + 2 H+ (R08210, EC 1.17.7.4). Catalysed by 4-hydroxy-3-methylbut-2-en-1-yl diphosphate reductase: ispH1.
- trans,trans-Farnesyl diphosphate => di-trans,poly-cis-Undecaprenyl diphosphate. trans,trans-Farnesyl diphosphate + 8 Isopentenyl diphosphate <=> di-trans,poly-cis-Undecaprenyl diphosphate + 8 Diphosphate (R06447, EC 2.5.1.31). Catalysed by undecaprenyl diphosphate synthase: MSPGM_20640, uppS1 (MSPGM_40610).
- trans,trans-Farnesyl diphosphate => all-trans-Octaprenyl diphosphate. trans,trans-Farnesyl diphosphate + 5 Isopentenyl diphosphate <=> all-trans-Octaprenyl diphosphate + 5 Diphosphate (R09248, EC 2.5.1.90). Catalysed by octaprenyl-diphosphate synthase: ispB (MSPGM_30690).
- Geranylgeranyl diphosphate => Phytyl diphosphate. Geranylgeranyl diphosphate + 3 H+ + 3 NADPH <=> Phytyl diphosphate + 3 NADP+ (R02063, EC 1.3.1.83). Catalysed by geranylgeranyl diphosphate/geranylgeranyl-bacteriochlorophyllide a reductase: bchP (MSPGM_49470).

The pathway described above: Terpenoid backbone biosynthesis - Methylorubrum sp. GM97
KEGG pathway metq00900
Class: Metabolism > Metabolism of terpenoids and polyketides

Terpenoids, also known as isoprenoids, are a large class of natural products consisting of isoprene (C5) units. There are two biosynthetic pathways, the mevalonate pathway and the non-mevalonate pathway or the MEP/DOXP pathway, for the terpenoid building blocks: isopentenyl diphosphate (IPP) and dimethylallyl diphosphate (DMAPP). The action of prenyltransferases then generates higher-order building blocks: geranyl diphosphate (GPP), farsenyl diphosphate (FPP), and geranylgeranyl diphosphate (GGPP), which are the precursors of monoterpenoids (C10), sesquiterpenoids (C15), and diterpenoids (C20), respectively. Condensation of these building blocks gives rise to the precursors of sterols (C30) and carotenoids (C40). The MEP/DOXP pathway is absent in higher animals and fungi, but in green plants the MEP/DOXP and mevalonate pathways co-exist in separate cellular compartments. The MEP/DOXP pathway, operating in the plastids, is responsible for the formation of essential oil monoterpenes and linalyl acetate, some sesquiterpenes, diterpenes, and carotenoids and phytol. The mevalonate pathway, operating in the cytosol, gives rise to triterpenes, sterols, and most sesquiterpenes.
